Organism: Rattus norvegicus (translated from human by orthology)
Modification: phosphorylation
Evidence: text mining, prediction, high-throughput screens or automatic expansion of pathway diagrams; not curated as such by hand; the effect may be indirect

Proteins and sites reported downstream:
- Crk: Ser125 [PhosphoNetworks]
- Rb1: Ser772 [REACH; PMID 29112787]

Upstream protein: Cdk16